EMBL GEMs Hydrogenibacillus schlegelii MA 48: Transport, Outer Membrane
Organism: Hydrogenibacillus schlegelii MA 48
13 reactions and 1 gene.
The model file names no subsystems; reactions are grouped by the subsystem or pathway that their identifiers have in BiGG, VMH, KEGG or MetaCyc, so a group may be only a fragment of its pathway.

1. 3-methylbutanoic acid transport via diffusion (extracellular to periplasm) (3MBtex)
   3-Methylbutanoic acid [extracellular space] <-> 3-Methylbutanoic acid [periplasm]
   Genes: WP_066203761.1

2. 4-hydroxybenzaldehyde transport via diffusion (extracellular to periplasm) (4HBALDtex)
   4-Hydroxybenzaldehyde [extracellular space] <-> 4-Hydroxybenzaldehyde [periplasm]
   Genes: WP_066203761.1

3. 4-Hydroxybenzoate transport (extracellular) (4HBZtex)
   4-Hydroxybenzoate [extracellular space] <-> 4-Hydroxybenzoate [periplasm]
   Genes: WP_066203761.1

4. Benzaldehyde transport via diffusion (Extra-organism to periplasm) (BZALtex)
   Benzaldehyde [periplasm] <-> Benzaldehyde [extracellular space]
   Genes: WP_066203761.1

5. Catechol transport via diffusion  extracellular to periplasm (CATECHOLtex)
   Catechol [extracellular space] <-> Catechol [periplasm]

6. Cromate transport via diffusion (extracellular to periplasm) (CRO4tex)
   Chromate [extracellular space] <-> Chromate [periplasm]
   Genes: WP_066203761.1

7. Fatty acid (dodecanoate) transport via facilitated irreversible diffusion (extracellular to periplasm) (DDCAtexi)
   Dodecanoate (n-C12:0) [extracellular space] -> Dodecanoate (n-C12:0) [periplasm]

8. Fe-enterobactin transport via ton system (extracellular) (FEENTERtonex)
   Fe-enterobactin [extracellular space] + H+ [periplasm] -> H+ [cytosol] + Fe-enterobactin [periplasm]

9. Guanine transport via diffusion (extracellular to periplasm) (GUAtex)
   Guanine [extracellular space] <-> Guanine [periplasm]
   Genes: WP_066203761.1

10. 4-hydroxyphenylacetate transport via diffusion (extracellular to periplasm) (HPAtex)
   4-Hydroxyphenylacetate [extracellular space] <-> 4-Hydroxyphenylacetate [periplasm]

11. Octadecanoate transport via facilitated irreversible diffusion (extracellular to periplasm) (OCDCAtexi)
   Octadecanoate (n-C18:0) [extracellular space] -> Octadecanoate (n-C18:0) [periplasm]

12. Oxalate:Formate antiporter (extracellular to periplasm) (OXFOtex)
   Oxalate [extracellular space] <-> Oxalate [periplasm]
   Genes: WP_066203761.1

13. Toluene  outer membrane porin transport (TOLtex)
   Toluene [extracellular space] <-> Toluene [periplasm]
   Genes: WP_066203761.1